# RNA degradation - Dehalobacter sp. CF
KEGG pathway dec03018
Organism: Dehalobacter sp. CF (Prokaryotes > Bacteria > Clostridia > Dehalobacter)
Projected from a reference pathway through KEGG orthologs, so not all of it need apply to this organism.
Class: Genetic Information Processing > Folding, sorting and degradation

The correct processing, quality control and turnover of cellular RNA molecules are critical to many aspects in the expression of genetic information. In eukaryotes, two major pathways of mRNA decay exist and both pathways are initiated by poly(A) shortening of the mRNA. In the 5' to 3' pathway, this is followed by decapping which then permits the 5' to 3' exonucleolytic degradation of transcripts. In the 3' to 5' pathway, the exosome, a large multisubunit complex, plays a key role. The exosome exists in archaeal cells, too. In bacteria, endoribonuclease E, a key enzyme involved in RNA decay and processing, organizes a protein complex called degradosome. RNase E or R interacts with the phosphate-dependent exoribonuclease polynucleotide phosphorylase, DEAD-box helicases, and additional factors in the RNA-degrading complex.

[Genes]
* DCF50_p2826: phosphopyruvate hydratase [K01689; EC 4.2.1.11]
* DCF50_p2076: Polyribonucleotide nucleotidyltransferase [K00962; EC 2.7.7.8]
* DCF50_p2754: Cold-shock DEAD-box protein A [K05592; EC 5.6.2.7]
* DCF50_p706: ATP-dependent RNA helicase YxiN [K05592; EC 5.6.2.7]
* DCF50_p2243: ATP-dependent DNA helicase RecQ [K03654; EC 5.6.2.4]
* DCF50_p379: hypothetical protein [K18682; EC 3.1.-.-]
* DCF50_p2061: Zn-dependent hydrolase, RNA-metabolising [K12574; EC 3.1.-.-]
* DCF50_p2626: Zn-dependent hydrolase, RNA-metabolising [K12574; EC 3.1.-.-]
* DCF50_p872: 6-phosphofructokinase [K00850; EC 2.7.1.11]
* DCF50_p2565: Chaperone protein DnaK [K04043]
* groL (DCF50_p1610): Heat shock protein 60 family chaperone GroEL [K04077; EC 5.6.1.7]
* DCF50_p665: RNA-binding protein Hfq [K03666]
